# Exopolysaccharide biosynthesis - Pendulispora rubella
KEGG pathway prue00543
Organism: Pendulispora rubella (Prokaryotes > Bacteria > Myxococcota > Pendulispora)
Derived from the reference map by orthology, which does not show that the pathway is active here.
Class: Metabolism > Glycan biosynthesis and metabolism

Genes
  LVJ94_14205: undecaprenyl/decaprenyl-phosphate alpha-N-acetylglucosaminyl 1-phosphate transferase [K02851; EC 2.7.8.33, 2.7.8.35]
  LVJ94_39485: MBOAT family protein [K19294]
  LVJ94_41160: MBOAT family protein [K19294]
  LVJ94_42115: MBOAT family protein [K19294]
  cysE (LVJ94_04740): (GenBank) serine O-acetyltransferase [K00640; EC 2.3.1.30]
  LVJ94_38225: glycosyltransferase family 2 protein [K16557; EC 2.4.-.-]
